Mycolic acid biosynthesis in Nocardioides perillae

Class: Lipid metabolism. Proteins placed by automatic annotation (unreviewed entries).

Member: enoyl-[acyl-carrier-protein] reductase (NADH) (EC 1.3.1.9). Genes: BJ989_002237 (A0A7Y9UL08)
  a 2,3-saturated acyl-[ACP] + NAD(+) = a (2E)-enoyl-[ACP] + NADH + H(+) [RHEA:10240]
